Organism: Rattus norvegicus (translated from human by orthology)

Regulation collected from pathway and interaction resources:
1. A0A0G2JSI8 regulates transcription of [this gene product] [HTRIdb; PMID 20610535]

Target: Samd12
Identifier: M0R3J7